urea degradation II

Organism: Brassica oleracea var. oleracea
Source: Boleracea_oleraceaCyc enzyme list, placed on PMN pathways by enzyme name (computationally predicted pathway/genome database)

Steps:
1. 2 H+ + urea + H2O => 2 ammonium + CO2 (EC 3.5.1.5; UREASE-RXN)
   enzyme: urease, encoded by Bo2g056000

Genes (1): Bo2g056000

Identifier: PWY-5704
Pathway class: Urea Degradation
Evidence in the reference record: computational

Summary (from the reference record of this pathway):
Many organisms possess enzymes for the transformation of urea into ammonia and CO2. and urea carboxylase, respectively. urease catalyzes the ATP independent cleavage of the amide bonds of urea, forming ammonia and CO2 in a single step. Ureases have been described in plants, fungi, and bacteria, and have been extensively characterized. This enzyme is nickel dependent, and a number of accessory proteins are necessary for formation of the active enzyme [PMID 12896998, 17205208]. The enzyme is particularly important for the human pathogen Helicobacter pylori, which uses ammonia production by urease for raising the pH in its microenvironment, as well as for controlling the pH homeostasis within the cell [PMID 17464061]. In that organism, urease accounts for 10–15% of the total protein content of the cell [PMID 9155571]. The other route of urea conversion, catalyzed by urea carboxylase, has been reported for yeast, algae [PMID 5679987, 4556303, 6753831] and some bacteria [PMID 15090492]. It is described in urea degradation I.
